Enzyme: Plcg2
Organism: Mus musculus (translated from human by orthology)
Modification: phosphorylation
Protein name: 1-phosphatidylinositol 4,5-bisphosphate phosphodiesterase gamma-2

Substrates and sites (the sources may list a subunit or partner of the modifying enzyme):
- Cdkn1a: Ser141 [SIGNOR; PMID 31575057]